AGORA2 Dielma fastidiosa JC13: Aminosugar metabolism
Organism: Dielma fastidiosa JC13
10 reactions and 14 genes.

1. Hexosaminidase (AHEXASE3), EC 3.2.1.52
   N,N-diacetylchitobiose + Water <-> 2 N-acetyl-D-glucosamine  (cytosol)
   Genes: DAHG_RS18960
   MetaNetX MNXR5635

2. N-acetylmannosamine 6-phosphate epimerase (AMANAPEr), EC 5.1.3.9
   N-acetyl-D-mannosamine 6-phosphate(2-) <-> N-acetyl-D-glucosamine 6-phosphate(2-)  (cytosol)
   Genes: DAHG_RS11520 or DAHG_RS12400
   MetaNetX MNXR81674

3. N-Acetylglucosamine-6-Phosphate Deacetylase (AGDC), EC 3.5.1.25
   N-acetyl-D-glucosamine 6-phosphate(2-) + Water -> Acetate + D-Glucosamine 6-phosphate  (cytosol)
   Genes: DAHG_RS15315 or DAHG_RS07775 or DAHG_RS06600 or DAHG_RS14020
   Rhea 22939; KEGG R02059; MetaNetX MNXR95528

4. Glucosamine-6-Phosphate Deaminase (G6PDA), EC 3.5.99.6
   D-Glucosamine 6-phosphate + Water -> D-Fructose 6-phosphate + Ammonium  (cytosol)
   Genes: DAHG_RS07300 or DAHG_RS08965 or DAHG_RS10830
   Rhea 12175; KEGG R00765; MetaNetX MNXR99905

5. Glutamine-Fructose-6-Phosphate Transaminase (GF6PTA), EC 2.6.1.16
   D-Fructose 6-phosphate + L-glutamine -> D-Glucosamine 6-phosphate + L-glutamate  (cytosol)
   Genes: DAHG_RS01630
   MetaNetX MNXR100107

6. UDP-N-Acetylglucosamine Diphosphorylase (UAGDP), EC 2.7.7.23
   N-Acetyl-D-glucosamine 1-phosphate + proton + UTP -> Diphosphate + UDP-N-acetyl-alpha-D-glucosamine(2-)  (cytosol)
   Genes: DAHG_RS13135 and DAHG_RS13135
   MetaNetX MNXR105033

7. UDP-N-acetylglucosamine 2-epimerase (UAG2E), EC 5.1.3.14
   UDP-N-acetyl-alpha-D-glucosamine(2-) <-> UDP-N-acetyl-D-mannosamine  (cytosol)
   MetaNetX MNXR55976

8. beta-1,4-N-acetylmannosaminyltransferase (UACMAMAT), EC 2.4.1.187
   UDP-N-acetyl-D-mannosamine + Undecaprenyl diphospho N-acetyl-glucosamine <-> N-Acetyl-beta-D-mannosaminyl-1,4-N-acetyl-D- glucosaminyldiphosphoundecaprenol + proton + UDP  (cytosol)
   MetaNetX MNXR71097

9. UDP-N-Acetylglucosamine 4-Epimerase (UAG4E), EC 5.1.3.7
   UDP-N-acetyl-alpha-D-glucosamine(2-) <-> UDP-N-acetyl-D-galactosamine(2-)  (cytosol)
   Genes: DAHG_RS12350
   MetaNetX MNXR55978

10. UDP-N-acetylglucosamine 1-carboxyvinyltransferase (EC 2.5.1.7) (UAGCVT_r)
   Phosphoenolpyruvate + UDP-N-acetyl-alpha-D-glucosamine(2-) <-> hydrogenphosphate + UDP-N-acetyl-3-O-(1-carboxyvinyl)-D-glucosamine  (cytosol)
   Genes: DAHG_RS12555
   MetaNetX MNXR55980